# Chlorocyclohexane and chlorobenzene degradation - Acinetobacter lanii
KEGG pathway alj00361
Organism: Acinetobacter lanii (Prokaryotes > Bacteria > other Gammaproteobacteria > Acinetobacter)
The steps and any description are KEGG's general ones. This genome's genes are matched to them by orthology.
Class: Metabolism > Xenobiotics biodegradation and metabolism

[Reactions]
- 4-Chlorocatechol => 3-Chloro-cis,cis-muconate. 4-Chlorocatechol + Oxygen <=> 3-Chloro-cis,cis-muconate (R04258, EC 1.13.11.1). Catalysed by catechol 1,2-dioxygenase: catA (G8D99_08455).
- 3-Chloro-cis,cis-muconate => Protoanemonin. 3-Chloro-cis,cis-muconate <=> Protoanemonin + Hydrochloric acid + CO2 (R05390, EC 5.5.1.1). Catalysed by muconate cycloisomerase: G8D99_08445.
- Tetrachlorocatechol => Tetrachloro-cis,cis-muconate. Tetrachlorocatechol + Oxygen <=> Tetrachloro-cis,cis-muconate (R09134, EC 1.13.11.1). Catalysed by catechol 1,2-dioxygenase: catA.
